Organism: Physcomitrium patens
Source: MapMan bin assignment (MapMan 3, cosmoss V1.6)

Genes assigned to this bin (8):
Pp1s199_36V6.1, Pp1s282_23V6.1, Pp1s2_357V6.1, Pp1s61_4V6.1, Pp1s61_4V6.2, Pp1s61_4V6.3, Pp1s81_182V6.1, Pp1s93_144V6.1

MapMan bin: RNA > regulation of transcription > High mobility group (HMG) family
Identifier: 27.3.53
Parent bin: RNA > regulation of transcription
